Organism: Halotalea alkalilenta. Proteins placed by automatic annotation (unreviewed entries).

Member. Genes: A5892_14465 (A0A172YGX2)
  apo-[peptidyl-carrier protein] + CoA = holo-[peptidyl-carrier protein] + adenosine 3',5'-bisphosphate + H(+) [RHEA:46228]
  apo-[aryl-carrier protein] + CoA = holo-[aryl-carrier protein] + adenosine 3',5'-bisphosphate + H(+) [RHEA:48404]

Pathway: enterobactin biosynthesis (siderophore biosynthesis) in Halotalea alkalilenta.
